phaeogem Halopteris paniculata: TCA cycle II (plants and fungi)
Organism: Halopteris paniculata
6 reactions and 22 genes.

1. (S)-Malate hydro-lyase
   (S)-malate ⇌ fumarate + H2O  (cytosol)
   Genes: (H_paniculata_contig20015_5139_1) or (H_paniculata_contig14227_2567_1) or (H_paniculata_contig6815_14732_1) or (H_paniculata_contig841_16420_1) or (H_paniculata_contig8738_16663_1) or (H_paniculata_contig841_16420_1 and H_paniculata_contig6815_14732_1) or (H_paniculata_contig20015_5139_1 and H_paniculata_contig14227_2567_1)

2. RXN-14971
   an electron-transfer quinone + succinate ⇌ an electron-transfer quinol + fumarate  (cytosol)
   Genes: (H_paniculata_contig41762_10725_1) or (H_paniculata_contig30097_8166_1) or (H_paniculata_contig2794_7633_1) or (H_paniculata_contig30097_8166_1 and H_paniculata_contig82585_16278_1) or (H_paniculata_contig41762_10725_1 and H_paniculata_contig18286_4471_1) or (H_paniculata_contig18286_4471_1) or (H_paniculata_contig82585_16278_1)

3. Beta-ketoglutaric-isocitric carboxylase
   D-threo-isocitrate + NAD+ → 2-oxoglutarate + CO2 + NADH  (cytosol)
   Genes: (H_paniculata_contig2618_7152_1) or (H_paniculata_contig611_13815_1) or (H_paniculata_contig9355_17130_1)

4. (S)-malate:NAD+ oxidoreductase
   (S)-malate + NAD+ ⇌ oxaloacetate + NADH + H+  (cytosol)
   Genes: (H_paniculata_contig9075_16909_1) or (H_paniculata_contig655_14406_1) or (H_paniculata_contig2320_6246_1) or (H_paniculata_contig1493_2935_1) or (H_paniculata_contig5658_13188_1) or (H_paniculata_contig9075_16909_1 and H_paniculata_contig2320_6246_1) or (H_paniculata_contig435_11073_1)

5. Citrate oxaloacetate-lyase ((pro-3S)-CH2COO- -> acetyl-CoA)
   acetyl-CoA + H2O + oxaloacetate → citrate + coenzyme A + H+  (cytosol)
   Genes: H_paniculata_contig2329_6272_1

6. Succinate:CoA ligase (ADP-forming)
   succinate + coenzyme A + ATP ⇌ succinyl-CoA + ADP + phosphate  (cytosol)
   Genes: (H_paniculata_contig14018_2455_1) or (H_paniculata_contig8895_16776_1)

Genes: H_paniculata_contig2329_6272_1, H_paniculata_contig20015_5139_1, H_paniculata_contig14227_2567_1, H_paniculata_contig6815_14732_1, H_paniculata_contig841_16420_1, H_paniculata_contig8738_16663_1, H_paniculata_contig2618_7152_1, H_paniculata_contig611_13815_1, H_paniculata_contig9355_17130_1, H_paniculata_contig9075_16909_1, H_paniculata_contig655_14406_1, H_paniculata_contig2320_6246_1, H_paniculata_contig1493_2935_1, H_paniculata_contig5658_13188_1, H_paniculata_contig435_11073_1, H_paniculata_contig41762_10725_1, H_paniculata_contig30097_8166_1, H_paniculata_contig2794_7633_1, H_paniculata_contig82585_16278_1, H_paniculata_contig18286_4471_1, H_paniculata_contig14018_2455_1, H_paniculata_contig8895_16776_1